Galactose metabolism in Giardia intestinalis (strain ATCC 50803 / WB clone C6)
Subsystem of Path2Models BMID000000140944, a genome-scale metabolic model of Giardia intestinalis (strain ATCC 50803 / WB clone C6). It holds 1 reaction and 1 gene.
The model assigns no subsystems; reactions are grouped by the KEGG pathway of their KEGG reaction, so a group may be only a fragment of its pathway. Arrows are two-way because the pipeline did not curate directions.

1. UTP:alpha-D-glucose-1-phosphate uridylyltransferase (MNXR37123_i), EC 2.7.7.9
   H(+) + diphosphate(3-) + UDP-D-glucose(2-) <-> H(+) + UTP (3-) + alpha-D-glucose 1-phosphate(2-)  (intracellular)
   Genes: GL50803_29307